A KEGG organism pathway
Organism: Phodopus roborovskii (desert hamster) (Eukaryotes > Animals > Mammals > Rodents)
The steps and any description are KEGG's general ones. This genome's genes are matched to them by orthology.

[Interactions and regulation (reference wiring, genes placed by orthology)]
- Ngf activates Ntrk1 and Ngfr by binding.
- Ntrk1 activates Kidins220/127215305 [KIDINS220], Sh2b2, Sh2b3/Sh2b1, Shc1 group (Shc1, Shc2, Shc3, Shc4) and Irs1 by phosphorylation.
- Ntrk1 activates Frs2 and Plcg1/Plcg2.
- Ntrk1 binds Grb2, Abl1 and Matk.
- Frs2 binds Crk/Crkl.
- Crk/Crkl binds Rapgef1.
- Rapgef1 activates Rap1a/Rap1b.
- Rap1a/Rap1b activates Braf.
- Braf activates Map2k1/Map2k2.
- Map2k1/Map2k2 activates Mapk1/Mapk3/127216731 [ERK] by phosphorylation.
- Mapk1/Mapk3/127216731 [ERK] activates Rps6ka1 group (Rps6ka1, Rps6ka3, Rps6ka6, Rps6ka2) and Rps6ka5 by phosphorylation.
- Mapk1/Mapk3/127216731 [ERK] inhibits Hras/Kras/Nras by phosphorylation.
- Hras/Kras/Nras activates Raf1/Braf and Pik3r2 group (Pik3r2, Pik3r1, Pik3r3, Pik3cd, Pik3ca, Pik3cb).
- Hras/Kras/Nras indirectly activates Map3k3.
- Hras/Kras/Nras indirectly activates Mapk13 group (Mapk13, Mapk14, Mapk12, Mapk11, 127225455 [P38]) by phosphorylation.
- Map3k3 activates Map2k5 by phosphorylation.
- Map2k5 activates Mapk7 by phosphorylation.
- Mapk7 activates Rps6ka1 group by phosphorylation.
- Rps6ka1 group activates Atf4 by phosphorylation.
- Rps6ka1 group inhibits Hras/Kras/Nras by phosphorylation.
- Atf4 induces expression of Bcl2.
- Raf1/Braf activates Map2k1/Map2k2 by phosphorylation.
- Mapk13 group activates Mapkapk2 by phosphorylation.
- Mapkapk2 activates Atf4.
- Pik3r2 group activates Akt3/Akt1/Akt2 and Pdpk1 via Phosphatidylinositol-3,4,5-trisphosphate.
- Pdpk1 activates Akt3/Akt1/Akt2.
- Akt3/Akt1/Akt2 indirectly phosphorylates Nfkbib/Nfkbia/Nfkbie.
- Akt3/Akt1/Akt2 inhibits Foxo3, Bad and Gsk3b by phosphorylation.
- Foxo3 induces expression of Faslg.
- Nfkbib/Nfkbia/Nfkbie dissociates from Nfkb1/Rela.
- Rps6ka5 activates Atf4 by phosphorylation.
- Kidins220/127215305 [KIDINS220] binds Crk/Crkl.
- Sh2b3/Sh2b1 binds Grb2.
- Grb2 binds Sos1/Sos2 and Ptpn11.
- Ptpn11 binds Pik3r2 group.
- Sos1/Sos2 activates Hras/Kras/Nras.
- Sh2b2 binds Grb2.
- Irs1 activates Pik3r2 group.
- Shc1 group binds Gab1 and Grb2.
- Gab1 binds Pik3r2 group.
- Plcg1/Plcg2 activates Prkcd via Diacylglycerol.
- Plcg1/Plcg2 activates Calml6 group (Calml6, Calm2, Calml5, Calm1, Calml4, Calm3, 127223580 [CALM], 127229809 [CALM]) via Calcium cation.
- Calml6 group activates Camk2g group (Camk2g, Camk2d, Camk2b, Camk2a, Camk4).
- Camk2g group indirectly activates Atf4.
- Prkcd activates Map2k1/Map2k2.
- Ngfr binds Arhgdib/Arhgdig/Arhgdia, Prdm4, 127217981 [MAGED1], Traf6, Ripk2, Irak1 group (Irak1, Irak2, Irak3, Irak4) and Sort1.
- Ngfr inhibits Rhoa/127213106 [RHOA]/127235572 [RHOA].
- Ngfr activates Cdc42, Rac1 and Bex3/127237391 [BEX3].
- Ngfr inhibits Pik3r2 group via N-Acylsphingosine.
- Arhgdib/Arhgdig/Arhgdia activates Rhoa/127213106 [RHOA]/127235572 [RHOA].
- Traf6 activates Mapk9/Mapk10/Mapk8.
- Mapk9/Mapk10/Mapk8 activates Jun and Tp53/127231704 [TP53].
- Tp53/127231704 [TP53] activates Bax.
- Bex3/127237391 [BEX3] binds Ywhae/127223987 [YWHAE].
- Rac1 activates Map3k1 and Map3k5.
- Map3k5 activates Map2k7.
- Map2k7 activates Mapk9/Mapk10/Mapk8.
- Map3k1 activates Map2k7.
- Cdc42 activates Map3k1 and Map3k5.
- Bdnf activates Ntrk2 and Ngfr by binding.
- Ntrk2 activates Sh2b2, Sh2b3/Sh2b1, Shc1 group and Irs1 by phosphorylation.
- Ntrk2 binds Grb2, Abl1 and Matk.
- Ntrk2 activates Plcg1/Plcg2.
- Ntf4 activates Ntrk2 and Ngfr by binding.
- Ntf3 activates Ntrk1, Ntrk2, Ntrk3 and Ngfr by binding.
- Ntrk3 activates Sh2b2, Sh2b3/Sh2b1, Shc1 group and Irs1 by phosphorylation.
- Ntrk3 binds Grb2, Abl1 and Matk.
- Ntrk3 activates Plcg1/Plcg2.
- Tp73 inhibits Tp53/127231704 [TP53].
- The complex of Irak1 group + Traf6 indirectly activates Ikbkb.
- Ikbkb phosphorylates Nfkbib/Nfkbia/Nfkbie.

[Genes]
- Pik3cd (127213428): phosphatidylinositol 4,5-bisphosphate 3-kinase catalytic subunit delta isoform [K00922; EC 2.7.1.153]
- Pik3ca (127223328): phosphatidylinositol 4,5-bisphosphate 3-kinase catalytic subunit alpha isoform isoform X1 [K00922; EC 2.7.1.153]
- Pik3cb (127238024): phosphatidylinositol 4,5-bisphosphate 3-kinase catalytic subunit beta isoform [K00922; EC 2.7.1.153]
- Plcg1 (127224331): 1-phosphatidylinositol 4,5-bisphosphate phosphodiesterase gamma-1 [K01116; EC 3.1.4.11]
- Bad (127228773): bcl2-associated agonist of cell death isoform X1 [K02158]
- Bax (127213848): apoptosis regulator BAX isoform X1 [K02159]
- Bcl2 (127236284): apoptosis regulator Bcl-2 [K02161]
- Calml6 (127213474): calmodulin-like protein 6 [K02183]
- Calm2 (127214928): calmodulin-2 [K02183]
- 127223580: calmodulin [K02183]
- 127229809: calmodulin [K02183]
- Calml5 (127229810): calmodulin-like protein 5 [K02183]
- Calm1 (127231063): calmodulin-1 [K02183]
- Calml4 (127231862): calmodulin-like protein 4 [K02183]
- Calm3 (127238587): calmodulin-3 [K02183]
- Nfkb1 (127222971): nuclear factor NF-kappa-B p105 subunit isoform X1 [K02580]
- Nfkbib (127238826): NF-kappa-B inhibitor beta [K02581]
- Ngf (127232874): beta-nerve growth factor [K02582]
- Ngfr (127238526): tumor necrosis factor receptor superfamily member 16 [K02583]
- Pik3r2 (127217216): phosphatidylinositol 3-kinase regulatory subunit beta [K02649]
- Pik3r1 (127220972): phosphatidylinositol 3-kinase regulatory subunit alpha [K02649]
- Pik3r3 (127225197): phosphatidylinositol 3-kinase regulatory subunit gamma isoform X1 [K02649]
- Hras (127228530): GTPase HRas [K02833]
- Gsk3b (127227159): glycogen synthase kinase-3 beta isoform X1 [K03083; EC 2.7.11.26]
- Sos1 (127217013): son of sevenless homolog 1 [K03099]
- Sos2 (127230645): son of sevenless homolog 2 isoform X1 [K03099]
- Traf6 (127222196): TNF receptor-associated factor 6 [K03175; EC 2.3.2.27]
- Ntrk1 (127232683): high affinity nerve growth factor receptor [K03176; EC 2.7.10.1]
- Rap1a (127233056): ras-related protein Rap-1A [K04353]
- Bdnf (127221796): brain-derived neurotrophic factor [K04355]
- Ntf3 (127212960): neurotrophin 3 [K04356]
- Ntrk2 (127229167): BDNF/NT-3 growth factors receptor [K04360; EC 2.7.10.1]
- Grb2 (127219174): growth factor receptor-bound protein 2 [K04364]
- Braf (127214235): serine/threonine-protein kinase B-raf [K04365; EC 2.7.11.1]
- Raf1 (127236205): RAF proto-oncogene serine/threonine-protein kinase isoform X1 [K04366; EC 2.7.11.1]
- Map2k1 (127231875): dual specificity mitogen-activated protein kinase kinase 1 isoform X1 [K04368; EC 2.7.12.2]
- Map2k2 (127216563): dual specificity mitogen-activated protein kinase kinase 2 [K04369; EC 2.7.12.2]
- 127216731: mitogen-activated protein kinase 1 [K04371; EC 2.7.11.24]
- Mapk1 (127226948): mitogen-activated protein kinase 1 [K04371; EC 2.7.11.24]
- Mapk3 (127228340): mitogen-activated protein kinase 3 isoform X1 [K04371; EC 2.7.11.24]
- Rps6ka1 (127213392): ribosomal protein S6 kinase alpha-1 isoform X1 [K04373; EC 2.7.11.1]
- Rps6ka3 (127216119): ribosomal protein S6 kinase alpha-3 isoform X1 [K04373; EC 2.7.11.1]
- Rps6ka6 (127226602): ribosomal protein S6 kinase alpha-6 [K04373; EC 2.7.11.1]
- Rps6ka2 (127237637): ribosomal protein S6 kinase alpha-2 isoform X1 [K04373; EC 2.7.11.1]
- Atf4 (127225814): cyclic AMP-dependent transcription factor ATF-4 [K04374]
- Faslg (127223236): tumor necrosis factor ligand superfamily member 6 [K04389]
- Rac1 (127237270): ras-related C3 botulinum toxin substrate 1 isoform X1 [K04392]
- Cdc42 (127213370): cell division control protein 42 homolog isoform X1 [K04393]
- Map3k1 (127221136): mitogen-activated protein kinase kinase kinase 1 [K04416; EC 2.7.11.25]
- Map3k3 (127218084): mitogen-activated protein kinase kinase kinase 3 isoform X1 [K04421; EC 2.7.11.25]
- Map3k5 (127215051): mitogen-activated protein kinase kinase kinase 5 isoform X1 [K04426; EC 2.7.11.25]
- Map2k7 (127237193): dual specificity mitogen-activated protein kinase kinase 7 isoform X1 [K04431; EC 2.7.12.2]
- Crk (127218905): adapter molecule crk isoform X1 [K04438]
- Crkl (127226930): crk-like protein [K04438]
- Mapk9 (127219360): mitogen-activated protein kinase 9 isoform X1 [K04440; EC 2.7.11.24]
- Mapk10 (127232178): mitogen-activated protein kinase 10 isoform X1 [K04440; EC 2.7.11.24]
- Mapk8 (127235390): mitogen-activated protein kinase 8 isoform X1 [K04440; EC 2.7.11.24]
- Mapk13 (127224210): mitogen-activated protein kinase 13 [K04441; EC 2.7.11.24]
- Mapk14 (127224217): mitogen-activated protein kinase 14 isoform X1 [K04441; EC 2.7.11.24]
- 127225455: mitogen-activated protein kinase 13-like [K04441; EC 2.7.11.24]
- Mapk12 (127225941): mitogen-activated protein kinase 12 isoform X1 [K04441; EC 2.7.11.24]
- Mapk11 (127225942): mitogen-activated protein kinase 11 [K04441; EC 2.7.11.24]
- Mapkapk2 (127236351): MAP kinase-activated protein kinase 2 [K04443; EC 2.7.11.1]
- Rps6ka5 (127231066): LOW QUALITY PROTEIN: ribosomal protein S6 kinase alpha-5 [K04445; EC 2.7.11.1]
- Jun (127224952): transcription factor Jun [K04448]
- Tp53 (127219059): cellular tumor antigen p53 isoform X1 [K04451]
- 127231704: cellular tumor antigen p53-like [K04451]
- Akt3 (127223664): RAC-gamma serine/threonine-protein kinase isoform X1 [K04456; EC 2.7.11.1]
- Akt1 (127231187): RAC-alpha serine/threonine-protein kinase [K04456; EC 2.7.11.1]
- Akt2 (127239025): RAC-beta serine/threonine-protein kinase [K04456; EC 2.7.11.1]
- Map2k5 (127231866): dual specificity mitogen-activated protein kinase kinase 5 isoform X1 [K04463; EC 2.7.12.2]
- Mapk7 (127219167): mitogen-activated protein kinase 7 isoform X1 [K04464; EC 2.7.11.24]
- Psen1 (127230950): presenilin 1 [K04505; EC 3.4.23.-]
- 127213106: Ras homolog gene family, member A [K04513]
- 127235572: Ras homolog gene family, member A [K04513]
- Rhoa (127236589): transforming protein RhoA [K04513]
- Camk2g (127214148): calcium/calmodulin-dependent protein kinase type II subunit gamma isoform X1 [K04515; EC 2.7.11.17]
- Camk2d (127223054): calcium/calmodulin-dependent protein kinase type II subunit delta isoform X1 [K04515; EC 2.7.11.17]
- Camk2b (127233865): calcium/calmodulin-dependent protein kinase type II subunit beta isoform X1 [K04515; EC 2.7.11.17]
- Camk2a (127234052): calcium/calmodulin-dependent protein kinase type II subunit alpha isoform X1 [K04515; EC 2.7.11.17]
- Psen2 (127223694): presenilin 2 [K04522; EC 3.4.23.-]
- Irak1 (127217354): interleukin-1 receptor-associated kinase 1 isoform X1 [K04730; EC 2.7.11.1]
- Irak2 (127236147): interleukin-1 receptor-associated kinase-like 2 isoform X1 [K04731; EC 2.7.11.1]
- Irak3 (127215712): LOW QUALITY PROTEIN: interleukin-1 receptor-associated kinase 3 [K04732; EC 2.7.11.1]
- Irak4 (127225991): interleukin-1 receptor-associated kinase 4 [K04733; EC 2.7.11.1]
- Nfkbia (127230598): NF-kappa-B inhibitor alpha [K04734]
- Rela (127228707): transcription factor p65 isoform X1 [K04735]
- Ntrk3 (127238144): NT-3 growth factor receptor [K05101; EC 2.7.10.1]
- Plcg2 (127234658): 1-phosphatidylinositol 4,5-bisphosphate phosphodiesterase gamma-2 [K05859; EC 3.1.4.11]
- Camk4 (127235144): calcium/calmodulin-dependent protein kinase type IV isoform X1 [K05869; EC 2.7.11.17]
- Nfkbie (127236712): NF-kappa-B inhibitor epsilon [K05872]
- Prkcd (127236861): protein kinase C delta type [K06068; EC 2.7.11.13]
- Pdpk1 (127219578): 3-phosphoinositide-dependent protein kinase 1 isoform X1 [K06276; EC 2.7.11.1]
- Rapgef1 (127222690): rap guanine nucleotide exchange factor 1 isoform X1 [K06277]
- Shc1 (127233113): SHC-transforming protein 1 isoform X1 [K06279]
- Abl1 (127222749): tyrosine-protein kinase ABL1 [K06619; EC 2.7.10.2]
- Ywhae (127218904): 14-3-3 protein epsilon [K06630]
- 127223987: 14-3-3 protein epsilon [K06630]
- Sh2b2 (127236969): SH2B adapter protein 2 [K07193]
- Ikbkb (127220313): inhibitor of nuclear factor kappa-B kinase subunit beta isoform X1 [K07209; EC 2.7.11.10]
- Ptpn11 (127216041): tyrosine-protein phosphatase non-receptor type 11 isoform X1 [K07293; EC 3.1.3.48]
- Kras (127213087): GTPase KRas isoform X1 [K07827]
- Nras (127233129): GTPase NRas [K07828]
- Rap1b (127215719): Ras-related protein Rap-1B [K07836]
- Ripk2 (127232481): receptor-interacting serine/threonine-protein kinase 2 isoform X1 [K08846; EC 2.7.11.1]
- Matk (127216554): megakaryocyte-associated tyrosine-protein kinase isoform X1 [K08888; EC 2.7.10.2]
- Foxo3 (127215176): forkhead box protein O3 [K09408]
- Gab1 (127237474): GRB2-associated-binding protein 1 [K09593]
- Tp73 (127213507): tumor protein p73 [K10148]
- Sort1 (127216855): sortilin [K12388]
- Ntf4 (127213721): neurotrophin 4 [K12457]
- Sh2b3 (127216052): SH2B adaptor protein 1/3 [K12459]
- Sh2b1 (127228319): SH2B adaptor protein 1/3 [K12459]
- 127215305: ankyrin repeat-rich membrane spanning protein [K12460]
- Kidins220 (127237616): ankyrin repeat-rich membrane spanning protein [K12460]
- Frs2 (127215727): fibroblast growth factor receptor substrate 2 [K12461]
- Arhgdib (127212930): Rho GDP-dissociation inhibitor [K12462]
- Arhgdig (127219476): Rho GDP-dissociation inhibitor [K12462]
- Arhgdia (127220326): Rho GDP-dissociation inhibitor [K12462]
- Prdm4 (127237840): PR domain zinc finger protein 4 [K12463; EC 2.1.1.-]
- 127217981: melanoma-associated antigen D1 [K12464]
- Bex3 (127218223): protein BEX3 [K12465]
- 127237391: protein BEX3 [K12465]
- Irs1 (127226500): insulin receptor substrate 1 [K16172]
- Shc2 (127216670): SHC-transforming protein 2 [K17447]
- Shc3 (127229241): SHC-transforming protein 3 [K17448]
- Shc4 (127221520): SHC-transforming protein 4 [K17449]

The pathway described above: Neurotrophin signaling pathway - Phodopus roborovskii (desert hamster)
KEGG pathway prob04722
Class: Organismal Systems > Nervous system

Neurotrophins are a family of trophic factors involved in differentiation and survival of neural cells. The neurotrophin family consists of nerve growth factor (NGF), brain derived neurotrophic factor (BDNF), neurotrophin 3 (NT-3), and neurotrophin 4 (NT-4). Neurotrophins exert their functions through engagement of Trk tyrosine kinase receptors or p75 neurotrophin receptor (p75NTR). Neurotrophin/Trk signaling is regulated by connecting a variety of intracellular signaling cascades, which include MAPK pathway, PI-3 kinase pathway, and PLC pathway, transmitting positive signals like enhanced survival and growth. On the other hand, p75NTR transmits both positive and nagative signals. These signals play an important role for neural development and additional higher-order activities such as learning and memory.
